A KEGG organism pathway
Organism: Acetobacter sp. JWB (Prokaryotes > Bacteria > Alphaproteobacteria > Acetobacter)
Projected from a reference pathway through KEGG orthologs, so not all of it need apply to this organism.

[Reaction sequence 1]
1. L-Glutamate => N-Acetyl-L-glutamate. Acetyl-CoA + L-Glutamate <=> CoA + N-Acetyl-L-glutamate (R00259, EC 2.3.1.1). Catalysed by glutamate N-acetyltransferase / amino-acid N-acetyltransferase: DS739_12770.
2. N-Acetyl-L-glutamate => N-Acetyl-L-glutamate 5-phosphate. ATP + N-Acetyl-L-glutamate <=> ADP + N-Acetyl-L-glutamate 5-phosphate (R02649, EC 2.7.2.8). Catalysed by acetylglutamate kinase: argB (DS739_03555).
3. N-Acetyl-L-glutamate 5-phosphate => N-Acetyl-L-glutamate 5-semialdehyde. N-Acetyl-L-glutamate 5-semialdehyde + Orthophosphate + NADP+ <=> N-Acetyl-L-glutamate 5-phosphate + NADPH + H+ (R03443, EC 1.2.1.38). Catalysed by N-acetyl-gamma-glutamyl-phosphate reductase: argC (DS739_01750).
4. N-Acetyl-L-glutamate 5-semialdehyde => N-Acetylornithine. N-Acetylornithine + 2-Oxoglutarate <=> N-Acetyl-L-glutamate 5-semialdehyde + L-Glutamate (R02283, EC 2.6.1.11). Catalysed by acetylornithine/N-succinyldiaminopimelate aminotransferase: DS739_03855.
5. N-Acetylornithine => L-Ornithine. N-Acetylornithine + H2O <=> Acetate + L-Ornithine (R00669, EC 3.5.1.16). Catalysed by acetylornithine deacetylase: argE (DS739_13595). Alternatively: N-Acetylornithine + L-Glutamate <=> L-Ornithine + N-Acetyl-L-glutamate (R02282, EC 2.3.1.35). Catalysed by glutamate N-acetyltransferase / amino-acid N-acetyltransferase: DS739_12770.

[Reaction sequence 2]
1. Carbamoyl phosphate + L-Ornithine => L-Citrulline. Carbamoyl phosphate + L-Ornithine <=> Orthophosphate + L-Citrulline (R01398, EC 2.1.3.3). Catalysed by ornithine carbamoyltransferase: argF (DS739_03850).
2. L-Citrulline + L-Aspartate => N-(L-Arginino)succinate. ATP + L-Citrulline + L-Aspartate <=> AMP + Diphosphate + N-(L-Arginino)succinate (R01954, EC 6.3.4.5). Catalysed by argininosuccinate synthase: DS739_07755.
3. N-(L-Arginino)succinate => L-Arginine + Fumarate. N-(L-Arginino)succinate <=> Fumarate + L-Arginine (R01086, EC 4.3.2.1). Catalysed by argininosuccinate lyase: argH (DS739_04560).

[Reaction sequence 3 (genes listed for only part of it)]
1. Ammonia => L-Glutamine. ATP + L-Glutamate + Ammonia <=> ADP + Orthophosphate + L-Glutamine (R00253, EC 6.3.1.2). Catalysed by glutamine synthetase: glnA (DS739_03130).
2. L-Glutamine => Carbamoyl phosphate. 2 ATP + L-Glutamine + HCO3- + H2O <=> 2 ADP + Orthophosphate + L-Glutamate + Carbamoyl phosphate (R00575, EC 6.3.5.5). Catalysed by carbamoyl-phosphate synthase large subunit: DS739_05175; carbamoyl-phosphate synthase small subunit: DS739_05180.
3. Carbamoyl phosphate => L-Citrulline. Reaction R01398 (argF), as in step 1 of reaction sequence 2.
4. L-Citrulline => N-(L-Arginino)succinate. Reaction R01954 (DS739_07755), as in step 2 of reaction sequence 2.
5. N-(L-Arginino)succinate => L-Arginine. Reaction R01086 (argH), as in step 3 of reaction sequence 2.
6. L-Arginine => CO2 + Ammonia. Reaction R13308. No gene is listed for this step.

[Further reactions]
- N-Acetyl-L-citrulline => L-Citrulline. N-Acetyl-L-citrulline + H2O <=> Acetate + L-Citrulline (R09107, EC 3.5.1.16). Catalysed by acetylornithine deacetylase: argE.
- L-Arginine => L-Ornithine + Urea. L-Arginine + H2O <=> L-Ornithine + Urea (R00551, EC 3.5.3.1). Catalysed by arginase: DS739_11410.
- L-Glutamine => Ammonia. L-Glutamine + H2O <=> L-Glutamate + Ammonia (R00256, EC 3.5.1.2, 6.3.5.5). Catalysed by carbamoyl-phosphate synthase large subunit: DS739_05175; carbamoyl-phosphate synthase small subunit: DS739_05180; phosphoribosylformylglycinamidine synthase subunit PurQ / glutaminase: DS739_06250.
- Urea <=> Urea-1-carboxylate. ATP + Urea + HCO3- <=> ADP + Orthophosphate + Urea-1-carboxylate (R00774, EC 6.3.4.6). Catalysed by urea/guanidine carboxylase: DS739_06960.
- Urea-1-carboxylate => CO2. Urea-1-carboxylate + H2O <=> 2 CO2 + 2 Ammonia (R00005, EC 3.5.1.54). Catalysed by allophanate hydrolase: atzF (DS739_06965).
- Urea => Ammonia + HCO3-. Urea + 2 H2O <=> HCO3- + 2 Ammonia (R13420, EC 3.5.1.5). Catalysed by urease subunit alpha: ureC (DS739_11490); urease subunit beta: DS739_11495; urease subunit gamma: DS739_11500.
- 2-Oxoglutarate => L-Glutamate. L-Aspartate + 2-Oxoglutarate <=> Oxaloacetate + L-Glutamate (R00355, EC 2.6.1.1). Catalysed by aspartate aminotransferase: DS739_09945, DS739_09950.

[Compounds on the reference map, across all species]
CO2; Ammonia; L-Glutamate; 2-Oxoglutarate; L-Aspartate; L-Arginine; L-Glutamine; L-Ornithine; Urea; Fumarate; Carbamoyl phosphate; HCO3-; L-Citrulline; N-Acetylornithine; N-Acetyl-L-glutamate; Urea-1-carboxylate; N-Acetyl-L-glutamate 5-semialdehyde; N-(L-Arginino)succinate; N-Acetyl-L-glutamate 5-phosphate; N-Acetyl-L-citrulline; LysW-L-glutamate; LysW-L-glutamyl 5-phosphate; LysW-L-glutamate 5-semialdehyde; LysW-L-ornithine

Name of this pathway: Arginine biosynthesis - Acetobacter sp. JWB
KEGG pathway acet00220
Class: Metabolism > Amino acid metabolism

[Modules complete in this genome]
- Ornithine biosynthesis, glutamate => ornithine (M00028)
- Arginine biosynthesis, ornithine => arginine (M00844)

[Related pathways]
- Citrate cycle (TCA cycle); Pyrimidine metabolism; Alanine, aspartate and glutamate metabolism; Arginine and proline metabolism; D-Amino acid metabolism; Nitrogen metabolism
